Organism: Beta vulgaris
Source: MapMan bin assignment (PLAZA 5.0)

Genes assigned to this bin (3):
- EL10Ac1g00507
- EL10Ac8g18291
- EL10Ac8g18527

MapMan bin: Chromatin organisation > post-translational histone modification > histone lysine methylation > class-I histone methyltransferase activities > PRC2 histone methylation complex > associated protein factors > PRC2-VRN-interacting factor (VIN3/VEL)
Identifier: 12.3.3.2.1.2.2
Parent bin: Chromatin organisation > post-translational histone modification > histone lysine methylation > class-I histone methyltransferase activities > PRC2 histone methylation complex > associated protein factors
